Organism: Digitaria exilis
Source: MapMan bin assignment (PLAZA 5.0)

Genes assigned to this bin (2):
- Dexi9A01G0037580
- Dexi9B01G0036440

MapMan bin: RNA biosynthesis > RNA polymerase II-dependent transcription > RNA polymerase-II assembly and nuclear import > nuclear import factor (GPN1/QQT2)
Identifier: 15.3.1.3
Parent bin: RNA biosynthesis > RNA polymerase II-dependent transcription > RNA polymerase-II assembly and nuclear import
